Organism: Physcomitrium patens. PlantSEED functional roles with their genes and reactions; genes were assigned by protein similarity to curated Arabidopsis enzymes.

Ethanolamine kinase (EC 2.7.1.82)
  genes: Phpat.024G005900.1, Phpat.023G047500.1
  ATP + Aminoethanol <=> ADP + H+ + Phosphoethanolamine
Ethanolamine-phosphate cytidylyltransferase (EC 2.7.7.14)
  genes: Phpat.014G044000.1, Phpat.017G023700.1
  CTP + H+ + Phosphoethanolamine <=> PPi + CDPethanolamine
Ethanolaminephosphotransferase (EC 2.7.8.1)
  genes: Phpat.017G092100.1, Phpat.014G102400.1
  CDPethanolamine + 1,2-Diacyl-sn-glycerol <=> CMP + H+ + L-1-PHOSPHATIDYL-ETHANOLAMINE
Phosphatidylserine decarboxylase (EC 4.1.1.65)
  genes: Phpat.010G001900.1, Phpat.015G032600.1, Phpat.1Z020900.1
  H+ + L-1-PHOSPHATIDYL-SERINE <=> CO2 + L-1-PHOSPHATIDYL-ETHANOLAMINE

PlantSEED subsystem: Phosphatidylethanolamine biosynthesis.
Class: Lipids
MetaCyc pathways covered: phosphatidylethanolamine biosynthesis I; phosphatidylethanolamine biosynthesis II